A KEGG organism pathway
Organism: Artemia franciscana (Eukaryotes > Animals > other Arthropods > Crustaceans)
Projected from a reference pathway through KEGG orthologs, so not all of it need apply to this organism.
Only part of this genome's gene assignments is listed here.

Interactions and regulation (reference wiring, genes placed by orthology):
* Cyanocobalamin/Methylcobalamin/Cobamide coenzyme binds 136038156 [CUBN].
* Cyanocobalamin/Methylcobalamin/Cobamide coenzyme binds 136030051 [MMACHC].

Genes:
* 136032240: multidrug resistance-associated protein 1-like isoform X1 [K05665; EC 7.6.2.3]
* 136040346: multidrug resistance-associated protein 1-like isoform X1 [K05665; EC 7.6.2.3]
* 136040348: multidrug resistance-associated protein 1-like [K05665; EC 7.6.2.3]
* 136041590: lysosomal cobalamin transporter ABCD4-like [K05678; EC 7.6.2.8]
* emp (136041204): scavenger receptor class B, member 1 [K13885]
* 136024737: pancreatic triacylglycerol lipase-like [K14073; EC 3.1.1.3]
* 136032652: pancreatic triacylglycerol lipase-like isoform X1 [K14073; EC 3.1.1.3]
* 136026873: putative N-acetylated-alpha-linked acidic dipeptidase [K14592; EC 3.4.17.21]
* 136027184: N-acetylated-alpha-linked acidic dipeptidase 2-like isoform X1 [K14592; EC 3.4.17.21]
* 136042056: thiamine transporter 1-like [K14610]
* 136042933: thiamine transporter 1-like [K14610]
* 136038156: cubilin [K14616]
* 136030051: cyanocobalamin reductase \/ alkylcobalamin dealkylase-like isoform X1 [K14618; EC 1.16.1.6, 2.5.1.151]
* 136033719: solute carrier family 52, riboflavin transporter, member 3-B-like [K14620]

Name of this pathway: Vitamin digestion and absorption - Artemia franciscana
KEGG pathway afra04977
Class: Organismal Systems > Digestive system

Vitamins are a diverse and chemically unrelated group of organic substances that share a common feature of being essential for normal health and well-being. They catalyze numerous biochemical reactions. Because humans and other mammals cannot synthesize these compounds (except for some synthesis of niacin), they must obtain them from exogenous sources via intestinal absorption. Vitamins are classified based on their solubility in water or fat. Most of the water-soluble vitamins are transported across the small intestinal membrane by carrier-mediated mechanisms, but vitamin B12, cobalamin, is transported by a receptor-mediated mechanism. Intestinal absorption of fat-soluble vitamins requires all of the processes needed for fat absorption. After digestion, these vitamins and the products of pancreatic hydrolysis of triglycerides (TG) are emulsified by bile salts to form mixed micelles which are taken up by intestinal enterocytes and incorporated into chylomicrons (CM). CM are then secreted into the lymphatic system, and finally moves into the plasma.
